(S)-3-hydroxy-3-methylglutaryl-CoA degradation in Hesseltinella vesiculosa

Class: Metabolic intermediate metabolism. Proteins placed by automatic annotation (unreviewed entries).

Sub-pathway: acetoacetate from (S)-3-hydroxy-3-methylglutaryl-CoA
Step 1 of 1: hydroxymethylglutaryl-CoA lyase (EC 4.1.3.4). Genes: DM01DRAFT_1318794 (A0A1X2GNU8)
  (3S)-3-hydroxy-3-methylglutaryl-CoA = acetoacetate + acetyl-CoA [RHEA:24404]
